D-gluconate degradation in Yarrowia lipolytica CLIB122

Class: Carbohydrate acid metabolism. Proteins placed by automatic annotation (unreviewed entries).

Member: gluconokinase (EC 2.7.1.12). Genes: YALI0_F07821g (Q6C2H6)
  D-gluconate + ATP = 6-phospho-D-gluconate + ADP + H(+) [RHEA:19433]
